A KEGG organism pathway
Organism: Dickeya lacustris (Prokaryotes > Bacteria > Enterobacteria > Dickeya)
Derived from the reference map by orthology, which does not show that the pathway is active here.

Genes
* htpG (O1Q98_17340): molecular chaperone HtpG [K04079]
* O1Q98_08460: tRNA-Met [K14230]
* O1Q98_08580: tRNA-Ile [K14230]
* O1Q98_16645: tRNA-Met [K14230]
* O1Q98_16650: tRNA-Met [K14230]
* O1Q98_17825: tRNA-Met [K14230]
* O1Q98_17845: tRNA-Met [K14230]
* dnaK (O1Q98_14350): molecular chaperone DnaK [K04043]
* groL (O1Q98_08870): chaperonin GroEL [K04077; EC 5.6.1.7]
* O1Q98_03570: gamma-glutamylcyclotransferase [K07232; EC 4.3.2.7]

Name of this pathway: Integrated stress response (ISR) signaling pathway - Dickeya lacustris
KEGG pathway dlc04156
Class: Cellular Processes > Cell growth and death
